Protein homeostasis > protein quality control > mitochondrial Hsp70 chaperone system
Calamus simplicifolius, MapMan bin assignment (PLAZA 5.0)

Identifier: 19.1.3
Parent bin: Protein homeostasis > protein quality control
Child terms with annotated genes: Protein homeostasis > protein quality control > mitochondrial Hsp70 chaperone system > chaperone (mtHsc70) (3); Protein homeostasis > protein quality control > mitochondrial Hsp70 chaperone system > co-chaperone (Hsp40) (3); Protein homeostasis > protein quality control > mitochondrial Hsp70 chaperone system > nucleotide exchange factor (MGE) (2)

Protein homeostasis > protein quality control > mitochondrial Hsp70 chaperone system > chaperone (mtHsc70) (3):
CALSI_Maker00004056, CALSI_Maker00008531, CALSI_Maker00040210

Protein homeostasis > protein quality control > mitochondrial Hsp70 chaperone system > co-chaperone (Hsp40) (3):
CALSI_Maker00045662, CALSI_Maker00009313, CALSI_Maker00000519

Protein homeostasis > protein quality control > mitochondrial Hsp70 chaperone system > nucleotide exchange factor (MGE) (2):
CALSI_Maker00026535, CALSI_Maker00026542
